Path2Models BMID000000141079: Fatty acid elongation
Organism: Methanocella paludicola (strain DSM 17711 / JCM 13418 / NBRC 101707 / SANAE)
1 reaction and 1 gene.
The model assigns no subsystems; reactions are grouped by the KEGG pathway of their KEGG reaction, so a group may be only a fragment of its pathway. Arrows are two-way because the pipeline did not curate directions.

- CoA + 3-oxohexanoyl-CoA <-> acetyl-CoA(4-) + butanoyl-CoA in the intracellular. butanoyl-CoA:acetyl-CoA C-butanoyltransferase (EC 2.3.1.155, 2.3.1.16, 2.3.1.9), encoded by MCP_RS13955 [MCP_2748].